One subsystem of 70346.7 (emmamglass/ProbioticsAndWomensHealth), a genome-scale metabolic model of Acinetobacter variabilis: 36 reactions.
The model file names no subsystems; reactions are grouped by the subsystem or pathway that their identifiers have in BiGG, VMH, KEGG or MetaCyc, so a group may be only a fragment of its pathway.

1. Light_rxn_2
   3 Phosphate [extracellular] + 14 H+ [extracellular] + 3 ADP [cytosol] <-> 3 H2O [cytosol] + 3 ATP [cytosol] + 11 H+ [cytosol]

2. Nonpolar-Amino-Acid-Transporting Atpase, EC 3.6.3.22
   H2O [extracellular] + L-Tryptophan [extracellular] + ATP [cytosol] -> ADP [cytosol] + Phosphate [cytosol] + L-Tryptophan [cytosol] + H+ [cytosol]

3. Oxaloacetate Decarboxylase (na pump)
   Oxaloacetate [extracellular] + 2 Na+ [extracellular] + H+ [extracellular] <-> 2 Na+ [cytosol] + CO2 [cytosol] + Pyruvate [cytosol]

4. Pantothenate transport via diffusion (extracellular to periplasm)
   PAN [extracellular] <-> PAN [cytosol]

5. Cotransport of L-phenylalanine and H+
   2 L-Phenylalanine [extracellular] + 2 H+ [extracellular] <-> 2 L-Phenylalanine [cytosol] + 2 H+ [cytosol]

6. JM_Cre_733
   Oxaloacetate [extracellular] + H+ [extracellular] + Citrate [extracellular] <-> Oxaloacetate [cytosol] + H+ [cytosol] + Citrate [cytosol]

7. Phosphate-Transporting Atpase, EC 3.6.3.27, 3.A.1.7.-, 7.3.2.1
   H2O [extracellular] + Phosphate [extracellular] + ATP [cytosol] -> ADP [cytosol] + 2 Phosphate [cytosol] + H+ [cytosol]

8. Folate Transport (Plasma Membrane)
   Folate [extracellular] <-> Folate [cytosol]

9. Light_rxn_1
   2 NADPH [cytosol] + O2 [cytosol] + 14 H+ [cytosol] -> 2 H2O [extracellular] + 2 NADP [cytosol] + 12 H+ [extracellular]

10. Vitamin B6 Transport (Plasma Membrane)
   Pyridoxol [extracellular] <-> Pyridoxol [cytosol]

11. calcium efflux  via ABC system, EC 3.6.3.-, 3.6.3.8, 7.2.2.h
   Ca2+ [extracellular] + H2O [extracellular] + ATP [cytosol] <-> ADP [cytosol] + Phosphate [cytosol] + Ca2+ [cytosol] + H+ [cytosol]

12. Nonpolar-Amino-Acid-Transporting Atpase, EC 3.6.3.22
   L-Valine [extracellular] + H2O [extracellular] + ATP [cytosol] -> ADP [cytosol] + Phosphate [cytosol] + H+ [cytosol] + L-Valine [cytosol]

13. Cotransport of L-methionine and H+
   2 L-Methionine [extracellular] + 2 H+ [extracellular] <-> 2 L-Methionine [cytosol] + 2 H+ [cytosol]

14. Mg2+-Importing Atpase, EC 3.6.3.2, 7.2.2.m
   H2O [extracellular] + ATP [cytosol] + Mg [extracellular] -> ADP [cytosol] + Phosphate [cytosol] + H+ [cytosol] + Mg [cytosol]

15. Chloride/Proton Antiport
   2 Cl- [extracellular] + H+ [extracellular] <-> H+ [cytosol] + 2 Cl- [cytosol]

16. Riboflavin permease
   Riboflavin [extracellular] <-> Riboflavin [cytosol]

17. Cotransport of L-leucine and H+
   2 H+ [extracellular] + 2 L-Leucine [extracellular] <-> 2 H+ [cytosol] + 2 L-Leucine [cytosol]

18. Abc-Type Manganese Permease Complex, EC 3.6.3.35, 3.A.1.15.-, 7.2.2.c
   Mn2+ [extracellular] + H2O [extracellular] + ATP [cytosol] <-> Mn2+ [cytosol] + ADP [cytosol] + Phosphate [cytosol] + H+ [cytosol]

19. Cotransport of L-histidine and H+
   2 H+ [extracellular] + 2 L-Histidine [extracellular] <-> 2 H+ [cytosol] + 2 L-Histidine [cytosol]

20. adenosine transport via diffusion (extracellular to periplasm)
   Adenosine [extracellular] <-> Adenosine [cytosol]

21. ATP phosphohydrolase (polar-amino-acid-importing), EC 3.6.3.21
   H2O [extracellular] + ATP [cytosol] + L-Tyrosine [extracellular] -> ADP [cytosol] + Phosphate [cytosol] + H+ [cytosol] + L-Tyrosine [cytosol]

22. Rxnbwi-115367.Ce
   Co2+ [extracellular] + H2O [extracellular] + ATP [cytosol] <-> ADP [cytosol] + Phosphate [cytosol] + H+ [cytosol] + Co2+ [cytosol]

23. Biotin ABC transporter
   BIOT [extracellular] + H2O [extracellular] + ATP [cytosol] -> ADP [cytosol] + Phosphate [cytosol] + H+ [cytosol] + BIOT [cytosol]

24. Thiamine Transport Via Abc System, EC 7.6.2.p
   Thiamin [extracellular] + H2O [extracellular] + ATP [cytosol] -> ADP [cytosol] + Phosphate [cytosol] + H+ [cytosol] + Thiamin [cytosol]

25. Cotransport of L-alanine and H+
   2 L-Alanine [extracellular] + 2 H+ [extracellular] <-> 2 L-Alanine [cytosol] + 2 H+ [cytosol]

26. Cotransport of L-serine and H+
   2 L-Serine [extracellular] + 2 H+ [extracellular] <-> 2 L-Serine [cytosol] + 2 H+ [cytosol]

27. Cotransport of L-glycine and H+
   2 Glycine [extracellular] + 2 H+ [extracellular] <-> 2 Glycine [cytosol] + 2 H+ [cytosol]

28. L-threonine  via sodium symport (periplasm)
   L-Threonine [extracellular] + Na+ [extracellular] <-> L-Threonine [cytosol] + Na+ [cytosol]

29. Cotransport of L-cysteine and H+
   2 H+ [extracellular] + 2 L-Cysteine [extracellular] <-> 2 H+ [cytosol] + 2 L-Cysteine [cytosol]

30. L-Isoleucine Transport In Via Sodium Symport
   L-Isoleucine [extracellular] + Na+ [extracellular] <-> L-Isoleucine [cytosol] + Na+ [cytosol]

31. -
   L-Glutamate [extracellular] + L-Proline [extracellular] <-> L-Glutamate [cytosol] + L-Proline [cytosol]

32. aspartate-glutamate peroxisomal shuttle
   L-Glutamate [extracellular] + L-Aspartate [extracellular] <-> L-Glutamate [cytosol] + L-Aspartate [cytosol]

33. Trans-Rxnbwi-115362.Ce.Maizeexp.Asn_Asn
   L-Asparagine [extracellular] <-> L-Asparagine [cytosol]

34. L-Lysine Transport Out Via Proton Antiport Reversible
   L-Lysine [extracellular] + H+ [extracellular] <-> L-Lysine [cytosol] + H+ [cytosol]

35. glucose 1-dehydrogenase (NADP) extracellular
   NADP [cytosol] + D-Glucose [extracellular] <-> NADPH [cytosol] + H+ [cytosol] + Gluconolactone [cytosol]

36. sodium independent glutamine/arginine exchange
   L-Arginine [extracellular] + L-Glutamine [extracellular] <-> L-Arginine [cytosol] + L-Glutamine [cytosol]

Subsystem: Transport